Organism: Glycine max
Source: MapMan bin assignment (MapMan store resource 533)

Genes assigned to this bin (18):
glyma.03g112500 glyma.04g022600 LOC100776679 LOC100779540 LOC100782203 LOC100784956 LOC100786631 LOC100794976 LOC100795197 LOC100796300 LOC100801070 LOC100801697 LOC100807073 LOC100807599 LOC100808921 LOC100809976 LOC100815578 LOC100815915

MapMan bin: Protein modification > targeting peptide maturation > endomembrane system > signal peptidase (SPP)
Identifier: 18.11.1.4
Parent bin: Protein modification > targeting peptide maturation > endomembrane system
